Organism: Avicennia marina
Source: MapMan bin assignment (PLAZA 5.0)

Genes assigned to this bin (3):
- MSTRG.14091
- MSTRG.26002
- MSTRG.9433

MapMan bin: RNA processing > pre-mRNA splicing > spliceosome assembly and disassembly > RNA helicase activities > RNA helicase (Sub2)
Identifier: 16.2.7.1.1
Parent bin: RNA processing > pre-mRNA splicing > spliceosome assembly and disassembly > RNA helicase activities
